Organism: Durio zibethinus
Source: MapMan bin assignment (PLAZA 5.0)

Genes assigned to this bin (20):
Duzib041G0371, Duzib084G0039, Duzib264G0654, Duzib147G1004, Duzib177G0248, Duzib187G1998, Duzib168G0891, Duzib187G0605, Duzib084G1440, Duzib235G1475, Duzib138G0642, Duzib093G0884, Duzib084G0024, Duzib116G0047, Duzib205G0789, Duzib205G0951, Duzib068G1297, Duzib128G0614, Duzib150G0260, Duzib192G0906

MapMan bin: RNA biosynthesis > transcriptional regulation > GRF-GIF transcription factor complex > component GRF
Identifier: 15.5.50.1
Parent bin: RNA biosynthesis > transcriptional regulation > GRF-GIF transcription factor complex
